# Chromatin organisation > nucleosome remodeling > ISWI chromatin remodeling complexes > ISWI-CDM complex > component DDP

Organism: Lactuca sativa
Source: MapMan bin assignment (PLAZA 5.0)

Genes assigned to this bin (2):
- Lsat_1_v5_gn_1_61921
- Lsat_1_v5_gn_6_71181

Identifier: 12.4.2.2.1
Parent bin: Chromatin organisation > nucleosome remodeling > ISWI chromatin remodeling complexes > ISWI-CDM complex
